# Taste transduction - Mus pahari (shrew mouse)
KEGG pathway mpah04742
Organism: Mus pahari (shrew mouse) (Eukaryotes > Animals > Mammals > Rodents)
Genes are placed on KEGG's reference pathway by orthology. The organism may not use every step.
Class: Organismal Systems > Sensory system

Five basic tastes are recognized by humans and most other animals - bitter, sweet, sour, salty and umami. In vertebrates, taste stimuli are detected by taste receptor cells (TRCs). At least three distinct cell types are found in mammalian taste buds : type I cells, type II cells, and type III cells. Type I cells express epithelial sodium channel (ENaC) and are considered to be the major mediator of perception of low salt. In type II cells, transduction of bitter, sweet and umami is mediated by a canonical PLC-beta/IP3-signaling cascade, which culminates in the opening of the TRPM5 ion channel. This produces a depolarization that may allow CALMH1 channels to open and release ATP, which serves as a neurotransmitter to activate closely associated nerve afferents expressing P2X2, P2X3 receptors and adjacent type III cells expressing P2Y4 receptors. Type II taste cells also secrete acetylcholine (ACh) that appears to stimulate muscarinic receptors, specifically M3, on the same or neighboring Type II cells. This muscarinic feedback augments taste-evoked release of ATP. In type III cells, sour taste is initiated when protons enter through apically located proton-selective ion channels: polycystic kidney disease 2-like 1 protein (PKD2L1) and polycystic kidney disease 1-like 3 protein (PKD1L3) channels. Weak acids may also activate sour cells by penetrating the cell membrane and leading to closure of resting K+ channels and membrane depolarization. Further, voltage-gated Ca2+ channels are activated and release vesicular serotonin (5-HT), norepinephrine (NE) and gamma-aminobutyric acid (GABA). 5-HT and GABA provide negative paracrine feedback onto receptor cells by activating 5-HT1A and GABAA, GABAB receptors, respectively. 5-HT also functions as a transmitter between presynaptic cells and the sensory afferent.

[Interactions and regulation (reference wiring, genes placed by orthology)]
- Saccharin sodium anhydrous/Acesulfame potassium (NF)/Cyclamate activates the complex of Tas1r3 + Tas1r2.
- The complex of Tas1r3 + Tas1r2 activates Gnb3/Gng13/110316158 [GNAT3].
- Gnb3/Gng13/110316158 [GNAT3] activates Plcb4 group (Plcb4, Plcb2, Plcb1, Plcb3) and Pde1c/Pde1a/Pde1b.
- Plcb4 group activates D-myo-Inositol 1,4,5-trisphosphate.
- D-myo-Inositol 1,4,5-trisphosphate activates Itpr3.
- Sucrose/D-Fructose/D-Glucose activates the complex of Tas1r3 + Tas1r2.
- D-Phenylalanine/D-Alanine/D-Serine activates the complex of Tas1r3 + Tas1r2.
- Adcy4/Adcy6/Adcy8 activates 3',5'-Cyclic AMP.
- 3',5'-Cyclic AMP activates Prkacb/Prkaca.
- Tas1r2 binds Tas1r3.
- Calcium cation activates Trpm5.
- Scn3a/Scn9a/110318152 [SCN2A] activates Calhm1.
- GMP activates Grm1/Grm4 and the complex of Tas1r1 + Tas1r3.
- The complex of Tas1r1 + Tas1r3 activates Gnb3/Gng13/110316158 [GNAT3].
- IMP activates Grm1/Grm4 and the complex of Tas1r1 + Tas1r3.
- L-Glutamate activates Grm1/Grm4 and the complex of Tas1r1 + Tas1r3.
- Tas1r1 binds Tas1r3.
- Acetylcholine activates Chrm3.
- Chrm3 indirectly activates Calhm1.
- ATP activates P2rx2, P2rx3, P2ry1 and P2ry4.
- Hydrochloric acid activates Pkd2l1.
- Citrate activates Pkd2l1.
- (S)-Malate activates Pkd2l1.
- 4-Aminobutanoate activates Gabbr2/Gabbr1 and Gabra3 group (Gabra3, Gabra5, Gabra2, Gabra4, Gabra1, Gabra6).
- Serotonin activates Htr1d group (Htr1d, Htr1b, Htr1a, Htr1f).
- Serotonin activates Htr3a/Htr3b by binding.

[Genes]
- Entpd2 (110319127): ectonucleoside triphosphate diphosphohydrolase 2 isoform X1 [K01509; EC 3.6.1.-]
- Chrm3 (110333959): muscarinic acetylcholine receptor M3 [K04131]
- Htr1d (110323667): 5-hydroxytryptamine receptor 1D [K04153]
- Htr1b (110328160): 5-hydroxytryptamine receptor 1B [K04153]
- Htr1a (110329088): 5-hydroxytryptamine receptor 1A [K04153]
- Htr1f (110329910): 5-hydroxytryptamine receptor 1F [K04153]
- P2ry1 (110320415): P2Y purinoceptor 1 [K04270]
- P2ry4 (110314202): P2Y purinoceptor 4 [K04271]
- Cacna1a (110337404): voltage-dependent P/Q-type calcium channel subunit alpha-1A isoform X1 [K04344]
- Prkacb (110320995): cAMP-dependent protein kinase catalytic subunit beta isoform X1 [K04345; EC 2.7.11.11]
- Prkaca (110337220): cAMP-dependent protein kinase catalytic subunit alpha isoform X1 [K04345; EC 2.7.11.11]
- Gng13 (110338062): guanine nucleotide-binding protein G(I)/G(S)/G(O) subunit gamma-13 [K04547]
- Grm1 (110338039): metabotropic glutamate receptor 1 isoform X1 [K04603]
- Grm4 (110337902): metabotropic glutamate receptor 4 isoform X1 [K04607]
- Gabbr2 (110323012): gamma-aminobutyric acid type [K04615]
- Gabbr1 (110335829): gamma-aminobutyric acid type [K04615]
- Tas1r1 (110322792): taste receptor type 1 member 1 [K04624]
- Tas1r2 (110323631): taste receptor type 1 member 2 isoform X1 [K04625]
- Tas1r3 (110323753): taste receptor type 1 member 3 [K04626]
- Htr3a (110328154): 5-hydroxytryptamine receptor 3 [K04819]
- Htr3b (110328603): 5-hydroxytryptamine receptor 3 [K04819]
- Scnn1a (110316553): amiloride-sensitive sodium channel subunit alpha [K04824]
- Scnn1b (110332363): amiloride-sensitive sodium channel subunit beta [K04825]
- Scnn1g (110335302): amiloride-sensitive sodium channel subunit gamma [K04827]
- Asic2 (110331365): acid-sensing ion channel 2 isoform X1 [K04828]
- 110318152: voltage-gated sodium channel type II alpha [K04834]
- Scn3a (110318101): voltage-gated sodium channel type III alpha [K04836]
- Scn9a (110319361): voltage-gated sodium channel type IX alpha [K04841]
- Cacna1c (110317086): voltage-dependent L-type calcium channel subunit alpha-1C isoform X1 [K04850]
- Kcnk5 (110325508): potassium channel subfamily K member 5 [K04916]
- Hcn4 (110327872): potassium/sodium hyperpolarization-activated cyclic nucleotide-gated channel 4 [K04957]
- Itpr3 (110338229): inositol 1,4,5-trisphosphate receptor type 3 [K04960]
- Trpm5 (110321018): transient receptor potential cation channel subfamily M member 5 [K04980]
- Pkd2l1 (110331862): polycystic kidney disease 2-like 1 protein [K04990]
- Gabra3 (110313378): gamma-aminobutyric acid receptor subunit alpha-3 [K05175]
- Gabra5 (110320156): gamma-aminobutyric acid receptor subunit alpha-5 [K05175]
- Gabra2 (110330485): gamma-aminobutyric acid receptor subunit alpha-2 isoform X1 [K05175]
- Gabra4 (110330543): gamma-aminobutyric acid receptor subunit alpha-4 isoform X1 [K05175]
- Gabra1 (110331497): gamma-aminobutyric acid receptor subunit alpha-1 isoform X1 [K05175]
- Gabra6 (110331564): gamma-aminobutyric acid receptor subunit alpha-6 isoform X1 [K05175]
- P2rx2 (110312899): P2X purinoceptor 2 isoform X1 [K05216]
- P2rx3 (110318607): P2X purinoceptor 3 [K05217]
- Plcb4 (110317815): 1-phosphatidylinositol 4,5-bisphosphate phosphodiesterase beta-4 [K05858; EC 3.1.4.11]
- Plcb2 (110318415): 1-phosphatidylinositol 4,5-bisphosphate phosphodiesterase beta-2 isoform X1 [K05858; EC 3.1.4.11]
- Plcb1 (110319646): 1-phosphatidylinositol 4,5-bisphosphate phosphodiesterase beta-1 isoform X1 [K05858; EC 3.1.4.11]
- Plcb3 (110336671): 1-phosphatidylinositol 4,5-bisphosphate phosphodiesterase beta-3 isoform X1 [K05858; EC 3.1.4.11]
- Gnb3 (110315943): guanine nucleotide-binding protein G(I)/G(S)/G(T) subunit beta-3 isoform X1 [K07825]
- Adcy4 (110325439): adenylate cyclase type 4 [K08044; EC 4.6.1.1]
- Adcy6 (110334500): adenylate cyclase type 6 isoform X1 [K08046; EC 4.6.1.1]
- Adcy8 (110334612): adenylate cyclase type 8 isoform X1 [K08048; EC 4.6.1.1]
- 110313681: taste receptor type 2 member 103 [K08474]
- 110313735: taste receptor type 2 member 117-like [K08474]
- 110313784: taste receptor type 2 member 109 [K08474]
- 110313827: taste receptor type 2 member 125-like [K08474]
- Tas2r40 (110314076): taste receptor type 2 member 40 [K08474]
- 110314083: taste receptor type 2 member 39 [K08474]
- 110314094: taste receptor type 2 member 129 [K08474]
- 110314345: taste receptor type 2 member 113 [K08474]
- 110315200: taste receptor type 2 member 8-like [K08474]
- 110315276: taste receptor type 2 member 106 [K08474]
- 110315279: taste receptor type 2 member 107 [K08474]
- 110315549: taste receptor type 2 member 117-like [K08474]
- 110316736: taste receptor type 2 member 3-like [K08474]
- Tas2r3 (110316774): taste receptor type 2 member 3 [K08474]
- 110316928: taste receptor type 2 member 107-like [K08474]
- 110316929: LOW QUALITY PROTEIN: taste receptor type 2 member 104-like [K08474]
- 110316936: taste receptor type 2 member 125-like [K08474]
- 110316937: LOW QUALITY PROTEIN: taste receptor type 2 member 116-like [K08474]
- 110316939: taste receptor type 2 member 140-like [K08474]
- 110317337: taste receptor type 2 member 105 [K08474]
- 110317338: taste receptor type 2 member 140 [K08474]
- Tas2r60 (110317358): taste receptor type 2 member 60 [K08474]
- 110317361: taste receptor type 2 member 125 [K08474]
- Tas2r38 (110317382): taste receptor type 2 member 38 [K08474]
- 110317404: taste receptor type 2 member 13 [K08474]
- 110317406: taste receptor type 2 member 143 [K08474]
- 110317407: taste receptor type 2 member 7 [K08474]
- Tas2r4 (110317413): taste receptor type 2 member 4 [K08474]
- 110317423: taste receptor type 2 member 120 [K08474]
- 110317425: taste receptor type 2 member 124 [K08474]
- 110317426: taste receptor type 2 member 123-like [K08474]
- 110317433: taste receptor type 2 member 110 [K08474]
- 110317436: LOW QUALITY PROTEIN: taste receptor type 2 member 102-like [K08474]
- 110317439: taste receptor type 2 member 41 [K08474]
- Tas2r16 (110317442): taste receptor type 2 member 16 [K08474]
- 110319642: taste receptor type 2 member 134 [K08474]
- Tas2r1 (110329244): taste receptor type 2 member 1 [K08474]
- Pde1c (110317395): calcium/calmodulin-dependent 3',5'-cyclic nucleotide phosphodiesterase 1C isoform X1 [K13755; EC 3.1.4.17]
- Pde1a (110317705): calcium/calmodulin-dependent 3',5'-cyclic nucleotide phosphodiesterase 1A isoform X1 [K13755; EC 3.1.4.17]
- Pde1b (110334502): calcium/calmodulin-dependent 3',5'-cyclic nucleotide phosphodiesterase 1B isoform X1 [K13755; EC 3.1.4.17]
- 110316158: guanine nucleotide-binding protein G(t) subunit alpha 3 [K19729]
- Calhm1 (110313336): calcium homeostasis modulator protein 1 [K19738]
